A KEGG organism pathway
Organism: Frigidibacter mobilis (Prokaryotes > Bacteria > Alphaproteobacteria > Frigidibacter)
Genes are placed on KEGG's reference pathway by orthology. The organism may not use every step.

Reactions:
- Phosphonoacetate => Acetate. Phosphonoacetate + H2O <=> Acetate + Orthophosphate (R00318, EC 3.11.1.2). Catalysed by phosphonoacetate hydrolase: AKL17_3749.
- Methylphosphonate => alpha-D-Ribose 1-methylphosphonate 5-triphosphate. ATP + Methylphosphonate <=> alpha-D-Ribose 1-methylphosphonate 5-triphosphate + Adenine (R10185, EC 2.7.8.37). Catalysed by alpha-D-ribose 1-methylphosphonate 5-triphosphate synthase subunit PhnL: AKL17_3363, AKL17_2159; alpha-D-ribose 1-methylphosphonate 5-triphosphate synthase subunit PhnI: AKL17_3366, AKL17_2164; alpha-D-ribose 1-methylphosphonate 5-triphosphate synthase subunit PhnH: AKL17_3367, AKL17_2165; alpha-D-ribose 1-methylphosphonate 5-triphosphate synthase subunit PhnG: AKL17_3368, AKL17_2166.
- alpha-D-Ribose 1-methylphosphonate 5-triphosphate => alpha-D-Ribose 1-methylphosphonate 5-phosphate. alpha-D-Ribose 1-methylphosphonate 5-triphosphate + H2O <=> alpha-D-Ribose 1-methylphosphonate 5-phosphate + Diphosphate (R10186, EC 3.6.1.63). Catalysed by alpha-D-ribose 1-methylphosphonate 5-triphosphate diphosphatase: AKL17_3358, AKL17_3360, AKL17_3362, AKL17_2156, AKL17_2168.
- alpha-D-Ribose 1-methylphosphonate 5-phosphate => Methane + alpha-D-Ribose 1,2-cyclic phosphate 5-phosphate. alpha-D-Ribose 1-methylphosphonate 5-phosphate + S-Adenosyl-L-methionine + Reduced acceptor <=> alpha-D-Ribose 1,2-cyclic phosphate 5-phosphate + Methane + L-Methionine + 5'-Deoxyadenosine + Acceptor (R10204, EC 4.7.1.1). Catalysed by alpha-D-ribose 1-methylphosphonate 5-phosphate C-P lyase: AKL17_3365, AKL17_2162.
- alpha-D-Ribose 1,2-cyclic phosphate 5-phosphate => D-Ribose 1,5-bisphosphate. alpha-D-Ribose 1,2-cyclic phosphate 5-phosphate + H2O <=> D-Ribose 1,5-bisphosphate (R10205, EC 3.1.4.55). Catalysed by phosphoribosyl 1,2-cyclic phosphate phosphodiesterase: AKL17_2672.

Name of this pathway: Phosphonate and phosphinate metabolism - Frigidibacter mobilis
KEGG pathway daa00440
Class: Metabolism > Metabolism of other amino acids

Natural products containing carbon-phosphorous bonds, so-called C-P compounds, are derivatives of phosphonate and phosphinate with substitution of alkyl group for hydrogen of phosphorus-hydrogen bonds. C-P compounds have been found in many organisms, but only protists and bacteria, mostly Actinobacteria, have biosynthetic capacity. A common reaction in the biosynthetic pathway is C-P bond forming reaction from phosphoenolpyruvate (PEP) to phosphonopyruvate (PnPy) catalyzed by PEP phosphomutase. 2-Aminoethylphosphonate (AEP) is the most abundant C-P compound in the natural world. AEP derivatives include phosphonoprotein, phosphonoglycan, and phosphonolipid. Other known C-P compounds are bioactive substances used in medicine (antibiotics) and agriculture (herbicide) such as fosfomycin, FR-33289, rhizocticin, and bialaphos.
